One subsystem of EMBL GEMs Nonomuraea coxensis DSM 45129, a genome-scale metabolic model of Nonomuraea coxensis DSM 45129: 11 reactions and 14 genes.
The model file names no subsystems; reactions are grouped by the subsystem or pathway that their identifiers have in BiGG, VMH, KEGG or MetaCyc, so a group may be only a fragment of its pathway.

reaction | equation | compartment | EC | gene rule | PMID
Benzyl alcohol dehydrogenase | NAD+ + Benzyl alcohol <=> H+ + NADH + Benzaldehyde | cytosol | 1.1.1.90 | WP_020546764.1 or WP_026214395.1 | -
Benzaldehyde dehydrogenase | H2O + NAD+ + Benzaldehyde => 2 H+ + NADH + Benzoate | cytosol | 1.2.1.29 | WP_020543538.1 | -
Succinyl:benzoate CoA transferase | 4 H+ + Succinyl-CoA + Benzoate <=> Succinate + Benzoyl-CoA | cytosol | - | WP_020543191.1 | -
Benzylsuccinate CoA-transferase | Succinyl-CoA + Benzylsuccinate <=> Succinate + Benzylsuccinyl-CoA | cytosol | 2.8.3.15 | WP_020546828.1 and WP_020546829.1 | -
Succinyl:4-hydroxybenzoate CoA transferase | 4-Hydroxybenzoate + Succinyl-CoA <=> Succinate + 4 hydroxybenoyl CoA | cytosol | - | WP_020543191.1 | -
4-hydroxybenzoylCoA reducatse | 6 H+ + 4 hydroxybenoyl CoA + Ferredoxin (reduced form 4:2) => H2O + Benzoyl-CoA + Ferredoxin (oxidized form 4:2) | cytosol | - | WP_020540718.1 and WP_020542198.1 and WP_020543583.1 | -
Benzylsuccinyl-CoA dehydrogenase | FADH2 + E-Phenylitaconyl-CoA => FAD + Benzylsuccinyl-CoA | cytosol | - | WP_020542108.1 | -
Benzylsuccinate synthase | Fumarate + Toluene <=> Benzylsuccinate | cytosol | 4.1.99.11 | - | -
Phenylitaconyl-CoA hydratase | H2O + E-Phenylitaconyl-CoA <=> (Hydroxymethylphenyl)succinyl-CoA | cytosol | 4.2.1.- | WP_026214628.1 | -
2-[hydroxy(phenyl)methyl]-succinyl-CoA dehydrogenase | NAD+ + (Hydroxymethylphenyl)succinyl-CoA <=> H+ + NADH + O-Succinylbenzoyl-CoA | cytosol | - | WP_020543547.1 and WP_020547257.1 | -
VNDH 2 | H2O + NAD+ + 4-Hydroxybenzaldehyde => 4-Hydroxybenzoate + 2 H+ + NADH | cytosol | 1.2.1.64 | WP_020543529.1 or WP_020543538.1 | -

Subsystem: Aromatic Compound degradation